MapMan bin: Protein biosynthesis > translation initiation > Pre-Initiation Complex (PIC) module > eIF2 Met-tRNA binding factor activity > eIF2-GDP recycling complex (eIF2B) > component eIF2B-alpha
Species: Avicennia marina
Database: MapMan bin assignment (PLAZA 5.0)
Identifier: 17.4.1.2.3.1
Parent bin: Protein biosynthesis > translation initiation > Pre-Initiation Complex (PIC) module > eIF2 Met-tRNA binding factor activity > eIF2-GDP recycling complex (eIF2B)

Genes assigned to this bin (1):
- MSTRG.22520
